allantoin degradation to glyoxylate II

Organism: Zea mays Ki11
Source: MaizeGDB_E2P2_Ki11 E2P2 pathway table (computationally predicted pathway/genome database)

Identifier: PWY-5692
Pathway class: Allantoin Degradation
Sub-pathways: allantoin degradation to ureidoglycolate II (ammonia producing)
Evidence in the reference record: experimental
References: PMID 10860551

Summary (from the reference record of this pathway):
As part of the allantoin degradation pathway, allantoate can be converted to S-ureidoglycolate in two routes. In one route (EC 3.5.3.4) the nitrogen is liberated as urea and in the other (EC 3.5.3.9) it is liberated as ammonia (the later route is performed in two steps, via the intermediate a (-)-ureidoglycine). In addition, there are two possible routes from S-ureidoglycolate to glyoxylate: In one route (EC 4.3.2.3) nitrogen is liberated as urea, and the other (EC 3.5.3.19) it is liberated as ammonia. There has been an ongoing debate which of these routes is used by the soy bean plant Glycine max. Early reports found that different cultivars were utilizing different routes [PMID 16664492, 16664133, 16665292, 16666035, 10944160]. Specifically, [PMID 16666035] reported that this plant is the first organism in which the whole pathway proceeds without production of urea, and this pathway is described here. It should be noted that a later study questioned this statement, suggesting that the previous investigations may have been misled by side effects of the enzyme inhibitor used. That study proposed that both cultivars are utilizing the same degradation pathway, in which the route from allantoate to S-ureidoglycolate involves the production of ammonia, while the conversion of S-ureidoglycolate to glyoxylate was carried out by EC 4.3.2.3, resulting in production of urea [PMID 15020640] (see allantoin degradation to glyoxylate III).

Steps:
[allantoin degradation to ureidoglycolate II (ammonia producing)]
1. (S)-(+)-allantoin [out] + H+ [out] => (S)-(+)-allantoin [in] + H+ [in] (TRANS-RXN0-444; location: inner membrane (sensu Gram-negative Bacteria))
   no enzyme is linked to this step in the database
2. (S)-(+)-allantoin + H2O => H+ + allantoate (EC 3.5.2.5; ALLANTOINASE-RXN)
   enzyme: allantoinase, encoded by Zm00030ab437900
3. 2 H+ + allantoate + H2O => (S)-ureidoglycine + ammonium + CO2 (EC 3.5.3.9; ALLANTOATE-DEIMINASE-RXN)
   enzyme: allantoate deiminase, encoded by Zm00030ab392160
4. (S)-ureidoglycine + H2O => (S)-ureidoglycolate + ammonium (EC 3.5.3.26; URUR-RXN)
   enzyme: (S)-ureidoglycine aminohydrolase, encoded by Zm00030ab324210
5. 2 H+ + H2O + (S)-ureidoglycolate => 2 ammonium + CO2 + glyoxylate (EC 3.5.1.116; UREIDOGLYCOLATE-HYDROLASE-RXN)
   enzyme: ureidoglycolate amidohydrolase, encoded by Zm00030ab031050

Genes (4): Zm00030ab437900, Zm00030ab392160, Zm00030ab324210, Zm00030ab031050
